# Photosynthesis > photophosphorylation > photosystem II > photosynthetic acclimation > non-photochemical quenching (NPQ) > qE/qZ-type quenching > pH-sensor protein (PsbS)

Organism: Aegilops tauschii
Source: MapMan bin assignment (PLAZA 5.0)

Genes assigned to this bin (1):
- AET3Gv20849200

Identifier: 1.1.1.5.3.1.1
Parent bin: Photosynthesis > photophosphorylation > photosystem II > photosynthetic acclimation > non-photochemical quenching (NPQ) > qE/qZ-type quenching
